Lysine biosynthesis - Polynucleobacter paneuropaeus
KEGG pathway poh00300
Organism: Polynucleobacter paneuropaeus (Prokaryotes > Bacteria > Betaproteobacteria > Polynucleobacter)
Projected from a reference pathway through KEGG orthologs, so not all of it need apply to this organism.
Class: Metabolism > Amino acid metabolism

Lysine biosynthesis, succinyl-DAP pathway, aspartate => lysine (module M00016, complete in this genome)
1. L-Aspartate => 4-Phospho-L-aspartate. ATP + L-Aspartate <=> ADP + 4-Phospho-L-aspartate (R00480, EC 2.7.2.4). Catalysed by aspartate kinase: DPM16_04475.
2. 4-Phospho-L-aspartate => L-Aspartate 4-semialdehyde. L-Aspartate 4-semialdehyde + Orthophosphate + NADP+ <=> 4-Phospho-L-aspartate + NADPH + H+ (R02291, EC 1.2.1.11). Catalysed by aspartate-semialdehyde dehydrogenase: asd (DPM16_03840).
3. L-Aspartate 4-semialdehyde => (2S,4S)-4-Hydroxy-2,3,4,5-tetrahydrodipicolinate. L-Aspartate 4-semialdehyde + Pyruvate <=> (2S,4S)-4-Hydroxy-2,3,4,5-tetrahydrodipicolinate + H2O (R10147, EC 4.3.3.7). Catalysed by 4-hydroxy-tetrahydrodipicolinate synthase: DPM16_06230, DPM16_04545.
4. (2S,4S)-4-Hydroxy-2,3,4,5-tetrahydrodipicolinate => 2,3,4,5-Tetrahydrodipicolinate. 2,3,4,5-Tetrahydrodipicolinate + NAD+ + H2O <=> (2S,4S)-4-Hydroxy-2,3,4,5-tetrahydrodipicolinate + NADH + H+ (R04198, EC 1.17.1.8). Catalysed by 4-hydroxy-tetrahydrodipicolinate reductase: DPM16_01240. Alternatively: 2,3,4,5-Tetrahydrodipicolinate + NADP+ + H2O <=> (2S,4S)-4-Hydroxy-2,3,4,5-tetrahydrodipicolinate + NADPH + H+ (R04199, EC 1.17.1.8). Catalysed by 4-hydroxy-tetrahydrodipicolinate reductase: DPM16_01240.
5. 2,3,4,5-Tetrahydrodipicolinate => N-Succinyl-2-L-amino-6-oxoheptanedioate. Succinyl-CoA + 2,3,4,5-Tetrahydrodipicolinate + H2O <=> CoA + N-Succinyl-2-L-amino-6-oxoheptanedioate (R04365, EC 2.3.1.117). Catalysed by 2,3,4,5-tetrahydropyridine-2,6-dicarboxylate N-succinyltransferase: dapD (DPM16_02875).
6. N-Succinyl-2-L-amino-6-oxoheptanedioate <=> N-Succinyl-LL-2,6-diaminoheptanedioate. N-Succinyl-LL-2,6-diaminoheptanedioate + 2-Oxoglutarate <=> N-Succinyl-2-L-amino-6-oxoheptanedioate + L-Glutamate (R04475, EC 2.6.1.17). Catalysed by acetylornithine/N-succinyldiaminopimelate aminotransferase: DPM16_06550.
7. N-Succinyl-LL-2,6-diaminoheptanedioate => LL-2,6-Diaminoheptanedioate. N-Succinyl-LL-2,6-diaminoheptanedioate + H2O <=> Succinate + LL-2,6-Diaminoheptanedioate (R02734, EC 3.5.1.18). Catalysed by succinyl-diaminopimelate desuccinylase: DPM16_02870.
8. LL-2,6-Diaminoheptanedioate <=> meso-2,6-Diaminoheptanedioate (R02735, EC 5.1.1.7). Catalysed by diaminopimelate epimerase: DPM16_07815.
9. meso-2,6-Diaminoheptanedioate => L-Lysine. meso-2,6-Diaminoheptanedioate <=> L-Lysine + CO2 (R00451, EC 4.1.1.20). Catalysed by diaminopimelate decarboxylase: lysA (DPM16_00465).

Further reactions
* meso-2,6-Diaminoheptanedioate => UDP-N-acetylmuramoyl-L-alanyl-gamma-D-glutamyl-meso-2,6-diaminopimelate. ATP + UDP-N-acetylmuramoyl-L-alanyl-D-glutamate + meso-2,6-Diaminoheptanedioate <=> ADP + Orthophosphate + UDP-N-acetylmuramoyl-L-alanyl-gamma-D-glutamyl-meso-2,6-diaminopimelate (R02788, EC 6.3.2.13). Catalysed by UDP-N-acetylmuramoyl-L-alanyl-D-glutamate--2,6-diaminopimelate ligase: DPM16_00885.
* UDP-N-acetylmuramoyl-L-alanyl-gamma-D-glutamyl-meso-2,6-diaminopimelate => UDP-N-acetylmuramoyl-L-alanyl-D-glutamyl-6-carboxy-L-lysyl-D-alanyl-D-alanine. ATP + UDP-N-acetylmuramoyl-L-alanyl-gamma-D-glutamyl-meso-2,6-diaminopimelate + D-Alanyl-D-alanine <=> ADP + Orthophosphate + UDP-N-acetylmuramoyl-L-alanyl-D-glutamyl-6-carboxy-L-lysyl-D-alanyl-D-alanine (R04617, EC 6.3.2.10). Catalysed by UDP-N-acetylmuramoyl-tripeptide--D-alanyl-D-alanine ligase: DPM16_00890.
* L-Homoserine <=> L-Aspartate 4-semialdehyde. L-Homoserine + NAD+ <=> L-Aspartate 4-semialdehyde + NADH + H+ (R01773, EC 1.1.1.3). Catalysed by homoserine dehydrogenase: DPM16_05680.
* L-Homoserine <=> L-Aspartate 4-semialdehyde. L-Homoserine + NADP+ <=> L-Aspartate 4-semialdehyde + NADPH + H+ (R01775, EC 1.1.1.3). Catalysed by homoserine dehydrogenase: DPM16_05680.

Modules complete in this genome
* Lysine biosynthesis, succinyl-DAP pathway, aspartate => lysine (M00016)
